L-threonine degradation via oxydo-reductase pathway in Idiomarina fontislapidosi

Class: Amino-acid degradation. Proteins placed by automatic annotation (unreviewed entries).

Sub-pathway: glycine from L-threonine
Step 1 of 2: L-threonine 3-dehydrogenase (EC 1.1.1.103). Genes: tdh (CWE25_09955, A0A432XU49)
  L-threonine + NAD(+) = (2S)-2-amino-3-oxobutanoate + NADH + H(+) [RHEA:13161]
Step 2 of 2: glycine C-acetyltransferase (EC 2.3.1.29). Genes: kbl (CWE25_09960, A0A432XU97)
  glycine + acetyl-CoA = (2S)-2-amino-3-oxobutanoate + CoA [RHEA:20736]
